Pathway: Glycerophospholipid metabolism - Anaerohalosphaera lusitana
KEGG pathway alus00564
Organism: Anaerohalosphaera lusitana (Prokaryotes > Bacteria > Planctomycetota > Anaerohalosphaera)
Derived from the reference map by orthology, which does not show that the pathway is active here.
Class: Metabolism > Lipid metabolism

Phosphatidylcholine (PC) biosynthesis, PE => PC (module M00091, complete in this genome)
1) Phosphatidylethanolamine => Phosphatidyl-N-methylethanolamine. S-Adenosyl-L-methionine + Phosphatidylethanolamine <=> S-Adenosyl-L-homocysteine + Phosphatidyl-N-methylethanolamine (R02056, EC 2.1.1.17). Catalysed by phosphatidylethanolamine/phosphatidyl-N-methylethanolamine N-methyltransferase: STSP2_03076.
2) Phosphatidyl-N-methylethanolamine => Phosphatidyl-N-dimethylethanolamine. S-Adenosyl-L-methionine + Phosphatidyl-N-methylethanolamine <=> S-Adenosyl-L-homocysteine + Phosphatidyl-N-dimethylethanolamine (R03424, EC 2.1.1.71). Catalysed by phosphatidylethanolamine/phosphatidyl-N-methylethanolamine N-methyltransferase: STSP2_03076.
3) Phosphatidyl-N-dimethylethanolamine => Phosphatidylcholine. S-Adenosyl-L-methionine + Phosphatidyl-N-dimethylethanolamine <=> S-Adenosyl-L-homocysteine + Phosphatidylcholine (R01320, EC 2.1.1.71). Catalysed by phosphatidylethanolamine/phosphatidyl-N-methylethanolamine N-methyltransferase: STSP2_03076.

Phosphatidylethanolamine (PE) biosynthesis, PA => PS => PE (module M00093, complete in this genome)
1) Phosphatidate => CDP-diacylglycerol. CTP + Phosphatidate <=> Diphosphate + CDP-diacylglycerol (R01799, EC 2.7.7.41). Catalysed by phosphatidate cytidylyltransferase: cdsA_1 (STSP2_00771), cdsA_2 (STSP2_01200).
2) CDP-diacylglycerol => Phosphatidylserine. CDP-diacylglycerol + L-Serine <=> CMP + Phosphatidylserine (R01800, EC 2.7.8.8). Catalysed by CDP-diacylglycerol---serine O-phosphatidyltransferase: STSP2_00010.
3) Phosphatidylserine => Phosphatidylethanolamine. Phosphatidylserine <=> Phosphatidylethanolamine + CO2 (R02055, EC 4.1.1.65). Catalysed by phosphatidylserine decarboxylase: STSP2_00009.

Further reactions
* 1,2-Diacyl-sn-glycerol => Phosphatidate. ATP + 1,2-Diacyl-sn-glycerol <=> ADP + Phosphatidate (R02240, EC 2.7.1.107). Catalysed by diacylglycerol kinase (ATP): dagK (STSP2_01459).
* sn-Glycero-3-phosphocholine => sn-Glycerol 3-phosphate + Choline. sn-Glycero-3-phosphocholine + H2O <=> Choline + sn-Glycerol 3-phosphate (R01030, EC 3.1.4.46). Catalysed by glycerophosphoryl diester phosphodiesterase: ugpQ (STSP2_00627).
* sn-Glycerol 3-phosphate <=> Glycerone phosphate. sn-Glycerol 3-phosphate + NAD+ <=> Glycerone phosphate + NADH + H+ (R00842, EC 1.1.1.94). Catalysed by glycerol-3-phosphate dehydrogenase (NAD(P)+): gpsA (STSP2_02769).
* 1-Acyl-sn-glycerol 3-phosphate => Phosphatidate. Phosphatidate + CoA <=> 1-Acyl-sn-glycerol 3-phosphate + Acyl-CoA (R02241, EC 2.3.1.51). Catalysed by 1-acyl-sn-glycerol-3-phosphate acyltransferase: plsC (STSP2_00823).
* 3-(O-Geranylgeranyl)-sn-glycerol 1-phosphate => 2,3-Bis-(O-geranylgeranyl)-sn-glycerol 1-phosphate. Geranylgeranyl diphosphate + 3-(O-Geranylgeranyl)-sn-glycerol 1-phosphate <=> Diphosphate + 2,3-Bis-(O-geranylgeranyl)-sn-glycerol 1-phosphate (R04520, EC 2.5.1.42). Catalysed by geranylgeranylglycerol-phosphate geranylgeranyltransferase: STSP2_00942.
* sn-Glycerol 3-phosphate <=> Glycerone phosphate. sn-Glycerol 3-phosphate + NADP+ <=> Glycerone phosphate + NADPH + H+ (R00844, EC 1.1.1.94). Catalysed by glycerol-3-phosphate dehydrogenase (NAD(P)+): gpsA.
* CDP-glycerol => sn-Glycerol 3-phosphate. CDP-glycerol + H2O <=> CMP + sn-Glycerol 3-phosphate (R00855, EC 3.6.1.16). Catalysed by manganese-dependent ADP-ribose/CDP-alcohol diphosphatase: STSP2_00146.
* sn-Glycerol 3-phosphate => 1-Acyl-sn-glycerol 3-phosphate. Acyl phosphate + sn-Glycerol 3-phosphate <=> 1-Acyl-sn-glycerol 3-phosphate + Orthophosphate (R12241, EC 2.3.1.275). Catalysed by acyl phosphate:glycerol-3-phosphate acyltransferase: plsY (STSP2_02123).
* sn-Glycero-3-phosphoethanolamine => Ethanolamine + sn-Glycerol 3-phosphate. sn-Glycero-3-phosphoethanolamine + H2O <=> Ethanolamine + sn-Glycerol 3-phosphate (R01470, EC 3.1.4.46). Catalysed by glycerophosphoryl diester phosphodiesterase: ugpQ.
* 2-Acyl-sn-glycero-3-phosphoethanolamine => Phosphatidylethanolamine. Acyl-[acyl-carrier protein] + 2-Acyl-sn-glycero-3-phosphoethanolamine <=> Acyl-carrier protein + Phosphatidylethanolamine (R04864, EC 2.3.1.40). Catalysed by acyl-[acyl-carrier-protein]-phospholipid O-acyltransferase / long-chain-fatty-acid--[acyl-carrier-protein] ligase: aas (STSP2_01321).
* CDP-diacylglycerol => Phosphatidylglycerophosphate. CDP-diacylglycerol + sn-Glycerol 3-phosphate <=> CMP + Phosphatidylglycerophosphate (R01801, EC 2.7.8.5). Catalysed by CDP-diacylglycerol---glycerol-3-phosphate 3-phosphatidyltransferase: pgsA2_1 (STSP2_00551).
* Phosphatidylglycerophosphate => Phosphatidylglycerol. Phosphatidylglycerophosphate + H2O <=> Phosphatidylglycerol + Orthophosphate (R02029, EC 3.1.3.27). Catalysed by phosphatidylglycerophosphatase A: pgpA (STSP2_00765).
* CDP-diacylglycerol + Phosphatidylglycerol => Cardiolipin. Phosphatidylglycerol + CDP-diacylglycerol <=> Cardiolipin + CMP (R02030, EC 2.7.8.41). Catalysed by cardiolipin synthase (CMP-forming): pgsA2_2 (STSP2_03330).

Modules complete in this genome
* Phosphatidylcholine (PC) biosynthesis, PE => PC (M00091)
* Phosphatidylethanolamine (PE) biosynthesis, PA => PS => PE (M00093)
